Phenylalanine degradation III

Organism: Musa acuminata
Source: Plant Reactome R-MAC-1119267; GO: L-phenylalanine catabolic process (GO:0006559)

Inferred computationally, by protein orthology, from the curated rice pathway; names of forms and residue numbers follow that pathway's proteins.

Part of: Amino acid catabolism

Steps (the source gives no order):

(1) Conversion of L-Phe into phenylpyruvate utilizing 2-oxo-glutarate
Inputs: L-Phe + 2OG
Outputs: L-Glu + phenylpyruvate
Takes place in: cytosol
Where:
  L-Phe = L-phenylalanine zwitterion
  2OG = 2-oxoglutarate(2-)
  L-Glu = L-glutamate(1-)
  phenylpyruvate = keto-phenylpyruvic acid

(2) Conversion of cytosolic phenylacetaldehyde into phenylethanol
Inputs: Phenylacetaldehyde + NADH
Outputs: NAD+ + 2-phenylethanol
Takes place in: cytosol
Catalysed by: ADH, alcohol dehydrogenase (NAD+) activity (EC 1.1.1.1)
Where:
  ADH = any of Homologues of ADH, Ma04_g25530
  Homologues of ADH = any of Ma08_g29910, Ma02_g09950, Ma09_g08110, Ma06_g19900

Genes (5): Ma02_g09950, Ma04_g25530, Ma06_g19900, Ma08_g29910, Ma09_g08110